Pathway: Biosynthesis of unsaturated fatty acids - Arthrobacter sp. PAMC25564
KEGG pathway artp01040
Organism: Arthrobacter sp. PAMC25564 (Prokaryotes > Bacteria > Actinomycetota > Arthrobacter)
Projected from a reference pathway through KEGG orthologs, so not all of it need apply to this organism.
Class: Metabolism > Lipid metabolism

Reactions:
  (6Z,9Z,12Z,15Z,18Z,21Z)-Tetracosahexaenoyl-CoA => (2E,6Z,9Z,12Z,15Z,18Z,21Z)-Tetracosaheptaenoyl-CoA. (6Z,9Z,12Z,15Z,18Z,21Z)-Tetracosahexaenoyl-CoA + Oxygen <=> (2E,6Z,9Z,12Z,15Z,18Z,21Z)-Tetracosaheptaenoyl-CoA + Hydrogen peroxide (R07934, EC 1.3.3.6). Catalysed by acyl-CoA oxidase: E5206_12820.
  (6Z,9Z,12Z,15Z,18Z)-Tetracosapentaenoyl-CoA => (2E,6Z,9Z,12Z,15Z,18Z)-Tetracosahexaenoyl-CoA. (6Z,9Z,12Z,15Z,18Z)-Tetracosapentaenoyl-CoA + Oxygen <=> (2E,6Z,9Z,12Z,15Z,18Z)-Tetracosahexaenoyl-CoA + Hydrogen peroxide (R07950, EC 1.3.3.6). Catalysed by acyl-CoA oxidase: E5206_12820.
  Palmitoyl-CoA => Hexadecanoic acid. Palmitoyl-CoA + H2O <=> CoA + Hexadecanoic acid (R01274, EC 3.1.2.2, 3.1.2.20, 3.1.2.-). Catalysed by acyl-CoA thioesterase I: E5206_04010, E5206_08660; acyl-CoA thioesterase II: E5206_10460.
  Links Stearoyl-CoA and Oleoyl-CoA. Stearoyl-CoA + NADPH + H+ + Oxygen <=> Oleoyl-CoA + NADP+ + 2 H2O (R12048, EC 1.14.19.-). Catalysed by NADPH-dependent stearoyl-CoA 9-desaturase: E5206_01995; stearoyl-CoA 9-desaturase NADPH oxidoreductase: E5206_02000.

Compounds on the reference map, across all species:
Palmitoyl-CoA; Arachidonate; Hexadecanoic acid; Stearoyl-CoA; Oleoyl-CoA; (9Z)-Octadecenoic acid; Oleoyl-[acyl-carrier protein]; Octadecanoic acid; Linoleate; Eicosanoyl-CoA; Linoleoyl-CoA; Arachidonyl-CoA; gamma-Linolenoyl-CoA; Dihomo-gamma-linolenate; 8,11,14-Eicosatrienoyl-CoA; Octadecanoyl-[acyl-carrier protein]; Hexadecanoyl-[acp]; Icosanoic acid; (6Z,9Z,12Z)-Octadecatrienoic acid; (9Z,12Z,15Z)-Octadecatrienoic acid; (5Z,8Z,11Z,14Z,17Z)-Icosapentaenoic acid; (4Z,7Z,10Z,13Z,16Z,19Z)-Docosahexaenoic acid; Docosanoic acid; Erucic acid; Tetracosanoic acid; (15Z)-Tetracosenoic acid; Linoleoyl-[acyl-carrier protein]; alpha-Linolenoyl-ACP; (9Z,12Z,15Z)-Octadecatrienoyl-CoA; (6Z,9Z,12Z,15Z)-Octadecatetraenoyl-CoA; (8Z,11Z,14Z,17Z)-Icosatetraenoyl-CoA; (5Z,8Z,11Z,14Z,17Z)-Icosapentaenoyl-CoA; (7Z,10Z,13Z,16Z,19Z)-Docosapentaenoyl-CoA; (9Z,12Z,15Z,18Z,21Z)-Tetracosapentaenoyl-CoA; (6Z,9Z,12Z,15Z,18Z,21Z)-Tetracosahexaenoyl-CoA; (4Z,7Z,10Z,13Z,16Z,19Z)-Docosahexaenoyl-CoA; (7Z,10Z,13Z,16Z)-Docosatetraenoyl-CoA; (9Z,12Z,15Z,18Z)-Tetracosatetraenoyl-CoA; (6Z,9Z,12Z,15Z,18Z)-Tetracosapentaenoyl-CoA; (4Z,7Z,10Z,13Z,16Z)-Docosapentaenoyl-CoA; (11Z,14Z,17Z)-Icosatrienoyl-CoA; (11Z,14Z)-Icosadienoyl-CoA; (7Z,10Z,13Z,16Z,19Z)-Docosapentaenoic acid; Icosatrienoic acid; Icosadienoic acid; Icosenoic acid; Adrenic acid; Docosanoyl-CoA; Tetracosanoyl-CoA; Icosenoyl-CoA; Docosenoyl-CoA; Tetracosenoyl-CoA; (13Z,16Z)-Docosadienoic acid; (13Z,16Z)-Docosadienoyl-CoA; Ximenoyl-CoA; Palmitoleoyl-CoA; Cerotoyl-CoA; Montanoyl-CoA; (6Z,9Z)-Octadecadienoyl-CoA; (8Z,11Z)-Icosadienoyl-CoA; (5Z,8Z,11Z)-Icosatrienoyl-CoA; (7Z,10Z,13Z)-Docosatrienoyl-CoA; Sapienoyl-CoA; cis-Vaccenoyl-CoA; Paullinoyl-CoA; (11Z,14Z,17Z,20Z,23Z)-Hexacosapentaenoyl-CoA; (13Z,16Z,19Z,22Z,25Z)-Octacosapentaenoyl-CoA; (8Z,11Z,14Z,17Z,20Z,23Z)-Hexacosahexaenoyl-CoA; (10Z,13Z,16Z,19Z,22Z,25Z)-Octacosahexaenoyl-CoA; (11Z,14Z,17Z,20Z)-Hexacosatetraenoyl-CoA; (13Z,16Z,19Z,22Z)-Octacosatetraenoyl-CoA; (8Z,11Z,14Z,17Z,20Z)-Hexacosapentaenoyl-CoA; (10Z,13Z,16Z,19Z,22Z)-Octacosapentaenoyl-CoA; (6Z,9Z)-Hexadecadienoyl-CoA
